CASP7: predicted functional interactions
Reactome functional interaction network. Organism: Homo sapiens.

- CASP7 has a predicted functional interaction (classifier score) with BIRC7 (0.89), CASP6 (0.92), ROCK1 (0.91).